# Other glycan degradation - Yersinia aleksiciae
KEGG pathway yak00511
Organism: Yersinia aleksiciae (Prokaryotes > Bacteria > Enterobacteria > Yersinia)
Genes are placed on KEGG's reference pathway by orthology. The organism may not use every step.
Class: Metabolism > Glycan biosynthesis and metabolism

Genes:
* lacZ (ACZ76_01215): beta-D-galactosidase [K01190; EC 3.2.1.23]
* ACZ76_15070: beta-N-acetylhexosaminidase [K12373; EC 3.2.1.52]
